Organism: Brassica oleracea
Source: PlantRegMap (part 1 of 3)

Genes with the motif in their promoter (4213):
LOC106292166, LOC106292167, LOC106292180, LOC106292181, LOC106292190, LOC106292196, LOC106292197, LOC106292202, LOC106292208, LOC106292212, LOC106292245, LOC106292254, LOC106292258, LOC106292286, LOC106292307, LOC106292326, LOC106292339, LOC106292347, LOC106292369, LOC106292404, LOC106292422, LOC106292427, LOC106292433, LOC106292442, LOC106292443,
LOC106292446, LOC106292450, LOC106292456, LOC106292462, LOC106292468, LOC106292498, LOC106292499, LOC106292507, LOC106292510, LOC106292534, LOC106292537, LOC106292543, LOC106292554, LOC106292564, LOC106292573, LOC106292593, LOC106292596, LOC106292648, LOC106292725, LOC106292744, LOC106292756, LOC106292774, LOC106292791, LOC106292805, LOC106292807,
LOC106292819, LOC106292835, LOC106292838, LOC106292847, LOC106292856, LOC106292867, LOC106292878, LOC106292885, LOC106292898, LOC106292899, LOC106292924, LOC106292931, LOC106292932, LOC106292945, LOC106292959, LOC106292964, LOC106292968, LOC106292975, LOC106292989, LOC106293003, LOC106293031, LOC106293034, LOC106293043, LOC106293057, LOC106293072,
LOC106293091, LOC106293102, LOC106293104, LOC106293105, LOC106293122, LOC106293128, LOC106293138, LOC106293169, LOC106293174, LOC106293185, LOC106293186, LOC106293208, LOC106293212, LOC106293213, LOC106293234, LOC106293249, LOC106293256, LOC106293274, LOC106293286, LOC106293296, LOC106293300, LOC106293329, LOC106293384, LOC106293390, LOC106293396,
LOC106293399, LOC106293409, LOC106293414, LOC106293451, LOC106293463, LOC106293470, LOC106293478, LOC106293481, LOC106293483, LOC106293495, LOC106293507, LOC106293522, LOC106293528, LOC106293549, LOC106293550, LOC106293563, LOC106293565, LOC106293573, LOC106293590, LOC106293612, LOC106293624, LOC106293646, LOC106293648, LOC106293659, LOC106293678,
LOC106293686, LOC106293687, LOC106293704, LOC106293725, LOC106293733, LOC106293753, LOC106293775, LOC106293778, LOC106293780, LOC106293792, LOC106293793, LOC106293806, LOC106293812, LOC106293824, LOC106293846, LOC106293855, LOC106293857, LOC106293860, LOC106293864, LOC106293870, LOC106293871, LOC106293872, LOC106293884, LOC106293891, LOC106293902,
LOC106293924, LOC106293938, LOC106293941, LOC106293952, LOC106293966, LOC106293995, LOC106294013, LOC106294048, LOC106294074, LOC106294098, LOC106294104, LOC106294107, LOC106294135, LOC106294136, LOC106294175, LOC106294180, LOC106294201, LOC106294211, LOC106294213, LOC106294234, LOC106294272, LOC106294283, LOC106294287, LOC106294292, LOC106294301,
LOC106294326, LOC106294352, LOC106294364, LOC106294375, LOC106294401, LOC106294402, LOC106294428, LOC106294429, LOC106294430, LOC106294437, LOC106294446, LOC106294447, LOC106294463, LOC106294464, LOC106294472, LOC106294473, LOC106294479, LOC106294490, LOC106294507, LOC106294515, LOC106294520, LOC106294543, LOC106294544, LOC106294547, LOC106294558,
LOC106294566, LOC106294577, LOC106294587, LOC106294593, LOC106294609, LOC106294615, LOC106294617, LOC106294629, LOC106294635, LOC106294637, LOC106294657, LOC106294662, LOC106294664, LOC106294670, LOC106294674, LOC106294679, LOC106294698, LOC106294719, LOC106294720, LOC106294753, LOC106294765, LOC106294767, LOC106294784, LOC106294787, LOC106294789,
LOC106294791, LOC106294833, LOC106294834, LOC106294839, LOC106294870, LOC106294890, LOC106294906, LOC106294927, LOC106294928, LOC106294940, LOC106294941, LOC106294953, LOC106294958, LOC106294959, LOC106294966, LOC106294980, LOC106294986, LOC106294991, LOC106294993, LOC106295006, LOC106295007, LOC106295041, LOC106295052, LOC106295059, LOC106295072,
LOC106295085, LOC106295110, LOC106295123, LOC106295131, LOC106295160, LOC106295181, LOC106295195, LOC106295197, LOC106295211, LOC106295218, LOC106295224, LOC106295234, LOC106295241, LOC106295262, LOC106295270, LOC106295282, LOC106295283, LOC106295329, LOC106295356, LOC106295357, LOC106295360, LOC106295381, LOC106295382, LOC106295387, LOC106295391,
LOC106295412, LOC106295413, LOC106295427, LOC106295433, LOC106295441, LOC106295464, LOC106295470, LOC106295478, LOC106295485, LOC106295488, LOC106295493, LOC106295494, LOC106295510, LOC106295513, LOC106295521, LOC106295525, LOC106295541, LOC106295553, LOC106295557, LOC106295593, LOC106295598, LOC106295616, LOC106295617, LOC106295632, LOC106295655,
LOC106295665, LOC106295668, LOC106295688, LOC106295699, LOC106295707, LOC106295708, LOC106295712, LOC106295725, LOC106295729, LOC106295738, LOC106295743, LOC106295744, LOC106295760, LOC106295763, LOC106295765, LOC106295773, LOC106295791, LOC106295812, LOC106295835, LOC106295847, LOC106295849, LOC106295857, LOC106295870, LOC106295871, LOC106295875,
LOC106295880, LOC106295884, LOC106295887, LOC106295905, LOC106295912, LOC106295913, LOC106295921, LOC106295929, LOC106295943, LOC106295955, LOC106295971, LOC106295980, LOC106295987, LOC106295991, LOC106295997, LOC106296015, LOC106296024, LOC106296025, LOC106296038, LOC106296058, LOC106296069, LOC106296071, LOC106296077, LOC106296080, LOC106296126,
LOC106296161, LOC106296189, LOC106296202, LOC106296229, LOC106296232, LOC106296252, LOC106296255, LOC106296268, LOC106296286, LOC106296303, LOC106296318, LOC106296324, LOC106296333, LOC106296344, LOC106296355, LOC106296357, LOC106296368, LOC106296399, LOC106296419, LOC106296427, LOC106296434, LOC106296435, LOC106296463, LOC106296472, LOC106296473,
LOC106296489, LOC106296508, LOC106296534, LOC106296540, LOC106296550, LOC106296552, LOC106296556, LOC106296559, LOC106296562, LOC106296570, LOC106296572, LOC106296580, LOC106296587, LOC106296601, LOC106296602, LOC106296631, LOC106296663, LOC106296671, LOC106296682, LOC106296691, LOC106296708, LOC106296723, LOC106296761, LOC106296790, LOC106296814,
LOC106296826, LOC106296831, LOC106296843, LOC106296851, LOC106296855, LOC106296856, LOC106296863, LOC106296875, LOC106296881, LOC106296885, LOC106296889, LOC106296895, LOC106296901, LOC106296921, LOC106296931, LOC106296934, LOC106296991, LOC106296995, LOC106297002, LOC106297005, LOC106297010, LOC106297012, LOC106297036, LOC106297043, LOC106297044,
LOC106297064, LOC106297083, LOC106297111, LOC106297114, LOC106297130, LOC106297132, LOC106297139, LOC106297152, LOC106297161, LOC106297168, LOC106297197, LOC106297209, LOC106297219, LOC106297254, LOC106297258, LOC106297274, LOC106297276, LOC106297277, LOC106297282, LOC106297297, LOC106297331, LOC106297349, LOC106297356, LOC106297368, LOC106297381,
LOC106297396, LOC106297407, LOC106297412, LOC106297414, LOC106297423, LOC106297474, LOC106297514, LOC106297515, LOC106297523, LOC106297542, LOC106297545, LOC106297550, LOC106297583, LOC106297589, LOC106297608, LOC106297650, LOC106297677, LOC106297686, LOC106297696, LOC106297699, LOC106297702, LOC106297707, LOC106297712, LOC106297730, LOC106297747,
LOC106297766, LOC106297767, LOC106297768, LOC106297779, LOC106297780, LOC106297785, LOC106297792, LOC106297827, LOC106297854, LOC106297863, LOC106297864, LOC106297867, LOC106297903, LOC106297908, LOC106297918, LOC106297919, LOC106297957, LOC106297974, LOC106297980, LOC106297987, LOC106297990, LOC106297997, LOC106298019, LOC106298035, LOC106298045,
LOC106298053, LOC106298056, LOC106298074, LOC106298076, LOC106298080, LOC106298085, LOC106298099, LOC106298106, LOC106298151, LOC106298162, LOC106298163, LOC106298167, LOC106298178, LOC106298194, LOC106298204, LOC106298211, LOC106298237, LOC106298249, LOC106298274, LOC106298286, LOC106298291, LOC106298298, LOC106298315, LOC106298318, LOC106298352,
LOC106298372, LOC106298378, LOC106298401, LOC106298405, LOC106298407, LOC106298459, LOC106298469, LOC106298477, LOC106298482, LOC106298505, LOC106298530, LOC106298541, LOC106298551, LOC106298553, LOC106298566, LOC106298570, LOC106298591, LOC106298592, LOC106298616, LOC106298618, LOC106298639, LOC106298644, LOC106298645, LOC106298665, LOC106298674,
LOC106298685, LOC106298695, LOC106298725, LOC106298730, LOC106298761, LOC106298773, LOC106298774, LOC106298797, LOC106298807, LOC106298831, LOC106298841, LOC106298842, LOC106298843, LOC106298848, LOC106298849, LOC106298855, LOC106298859, LOC106298871, LOC106298879, LOC106298917, LOC106298959, LOC106298996, LOC106299042, LOC106299055, LOC106299069,
LOC106299086, LOC106299092, LOC106299105, LOC106299114, LOC106299131, LOC106299135, LOC106299136, LOC106299163, LOC106299166, LOC106299172, LOC106299175, LOC106299177, LOC106299178, LOC106299318, LOC106299319, LOC106299329, LOC106299360, LOC106299363, LOC106299417, LOC106299423, LOC106299440, LOC106299452, LOC106299467, LOC106299479, LOC106299484,
LOC106299493, LOC106299506, LOC106299534, LOC106299563, LOC106299564, LOC106299571, LOC106299572, LOC106299577, LOC106299589, LOC106299594, LOC106299625, LOC106299643, LOC106299653, LOC106299685, LOC106299691, LOC106299696, LOC106299702, LOC106299703, LOC106299709, LOC106299716, LOC106299740, LOC106299741, LOC106299769, LOC106299770, LOC106299777,
LOC106299784, LOC106299793, LOC106299803, LOC106299811, LOC106299821, LOC106299843, LOC106299848, LOC106299853, LOC106299883, LOC106299887, LOC106299905, LOC106299908, LOC106299911, LOC106299916, LOC106299917, LOC106299938, LOC106299957, LOC106299994, LOC106300023, LOC106300034, LOC106300036, LOC106300044, LOC106300063, LOC106300089, LOC106300096,
LOC106300106, LOC106300117, LOC106300121, LOC106300164, LOC106300165, LOC106300173, LOC106300180, LOC106300185, LOC106300223, LOC106300230, LOC106300239, LOC106300241, LOC106300248, LOC106300259, LOC106300266, LOC106300278, LOC106300282, LOC106300304, LOC106300305, LOC106300319, LOC106300320, LOC106300338, LOC106300361, LOC106300362, LOC106300365,
LOC106300384, LOC106300386, LOC106300387, LOC106300444, LOC106300448, LOC106300453, LOC106300457, LOC106300460, LOC106300462, LOC106300481, LOC106300497, LOC106300506, LOC106300507, LOC106300523, LOC106300526, LOC106300531, LOC106300539, LOC106300540, LOC106300544, LOC106300548, LOC106300567, LOC106300580, LOC106300593, LOC106300605, LOC106300609,
LOC106300620, LOC106300625, LOC106300672, LOC106300676, LOC106300724, LOC106300726, LOC106300739, LOC106300740, LOC106300749, LOC106300762, LOC106300831, LOC106300838, LOC106300876, LOC106300882, LOC106300904, LOC106300908, LOC106300912, LOC106300929, LOC106300930, LOC106300931, LOC106300947, LOC106300953, LOC106300956, LOC106300962, LOC106300966,
LOC106300990, LOC106301022, LOC106301044, LOC106301046, LOC106301048, LOC106301050, LOC106301056, LOC106301063, LOC106301109, LOC106301114, LOC106301123, LOC106301131, LOC106301136, LOC106301161, LOC106301166, LOC106301197, LOC106301216, LOC106301220, LOC106301228, LOC106301231, LOC106301236, LOC106301239, LOC106301241, LOC106301245, LOC106301251,
LOC106301281, LOC106301316, LOC106301319, LOC106301334, LOC106301340, LOC106301341, LOC106301344, LOC106301346, LOC106301374, LOC106301389, LOC106301458, LOC106301469, LOC106301474, LOC106301484, LOC106301514, LOC106301530, LOC106301539, LOC106301550, LOC106301565, LOC106301568, LOC106301572, LOC106301587, LOC106301591, LOC106301592, LOC106301595,
LOC106301613, LOC106301619, LOC106301620, LOC106301623, LOC106301624, LOC106301631, LOC106301634, LOC106301656, LOC106301695, LOC106301699, LOC106301711, LOC106301776, LOC106301787, LOC106301802, LOC106301816, LOC106301830, LOC106301840, LOC106301873, LOC106301876, LOC106301891, LOC106301894, LOC106301897, LOC106301916, LOC106301923, LOC106301954,
LOC106301958, LOC106301961, LOC106301971, LOC106301978, LOC106301985, LOC106301987, LOC106302011, LOC106302029, LOC106302030, LOC106302063, LOC106302069, LOC106302076, LOC106302083, LOC106302084, LOC106302098, LOC106302099, LOC106302101, LOC106302107, LOC106302127, LOC106302170, LOC106302227, LOC106302242, LOC106302270, LOC106302274, LOC106302278,
LOC106302283, LOC106302292, LOC106302314, LOC106302317, LOC106302318, LOC106302323, LOC106302327, LOC106302349, LOC106302367, LOC106302380, LOC106302392, LOC106302397, LOC106302431, LOC106302432, LOC106302443, LOC106302453, LOC106302456, LOC106302460, LOC106302465, LOC106302494, LOC106302509, LOC106302525, LOC106302533, LOC106302538, LOC106302539,
LOC106302554, LOC106302561, LOC106302566, LOC106302590, LOC106302606, LOC106302627, LOC106302634, LOC106302646, LOC106302660, LOC106302678, LOC106302688, LOC106302694, LOC106302707, LOC106302719, LOC106302731, LOC106302748, LOC106302772, LOC106302809, LOC106302819, LOC106302823, LOC106302853, LOC106302855, LOC106302864, LOC106302869, LOC106302872,
LOC106302873, LOC106302904, LOC106302914, LOC106302924, LOC106302926, LOC106302927, LOC106302931, LOC106302932, LOC106302941, LOC106302945, LOC106302946, LOC106302968, LOC106302971, LOC106302979, LOC106302990, LOC106302991, LOC106302996, LOC106303007, LOC106303014, LOC106303041, LOC106303059, LOC106303060, LOC106303093, LOC106303095, LOC106303106,
LOC106303124, LOC106303133, LOC106303137, LOC106303145, LOC106303148, LOC106303187, LOC106303197, LOC106303207, LOC106303210, LOC106303220, LOC106303222, LOC106303226, LOC106303229, LOC106303231, LOC106303233, LOC106303240, LOC106303258, LOC106303261, LOC106303288, LOC106303297, LOC106303323, LOC106303325, LOC106303357, LOC106303362, LOC106303383,
LOC106303385, LOC106303393, LOC106303398, LOC106303409, LOC106303438, LOC106303447, LOC106303457, LOC106303458, LOC106303465, LOC106303467, LOC106303480, LOC106303481, LOC106303489, LOC106303506, LOC106303510, LOC106303512, LOC106303534, LOC106303556, LOC106303565, LOC106303574, LOC106303582, LOC106303599, LOC106303609, LOC106303677, LOC106303679,
LOC106303696, LOC106303698, LOC106303699, LOC106303728, LOC106303730, LOC106303732, LOC106303733, LOC106303772, LOC106303776, LOC106303783, LOC106303809, LOC106303826, LOC106303828, LOC106303831, LOC106303862, LOC106303863, LOC106303866, LOC106303898, LOC106303905, LOC106303906, LOC106303912, LOC106303913, LOC106303915, LOC106303921, LOC106303929,
LOC106303930, LOC106303954, LOC106303960, LOC106303963, LOC106303976, LOC106304032, LOC106304033, LOC106304035, LOC106304046, LOC106304060, LOC106304063, LOC106304066, LOC106304078, LOC106304079, LOC106304103, LOC106304122, LOC106304150, LOC106304169, LOC106304182, LOC106304186, LOC106304188, LOC106304190, LOC106304219, LOC106304220, LOC106304231,
LOC106304251, LOC106304257, LOC106304259, LOC106304264, LOC106304266, LOC106304271, LOC106304282, LOC106304301, LOC106304306, LOC106304366, LOC106304373, LOC106304408, LOC106304471, LOC106304495, LOC106304496, LOC106304517, LOC106304526, LOC106304560, LOC106304562, LOC106304582, LOC106304585, LOC106304599, LOC106304601, LOC106304633, LOC106304682,
LOC106304692, LOC106304708, LOC106304726, LOC106304739, LOC106304814, LOC106304850, LOC106304861, LOC106304873, LOC106304915, LOC106304932, LOC106304943, LOC106304957, LOC106304961, LOC106304970, LOC106305002, LOC106305006, LOC106305011, LOC106305029, LOC106305081, LOC106305100, LOC106305108, LOC106305126, LOC106305156, LOC106305192, LOC106305212,
LOC106305237, LOC106305246, LOC106305313, LOC106305315, LOC106305323, LOC106305364, LOC106305397, LOC106305400, LOC106305412, LOC106305413, LOC106305415, LOC106305424, LOC106305460, LOC106305486, LOC106305515, LOC106305518, LOC106305535, LOC106305537, LOC106305540, LOC106305559, LOC106305623, LOC106305624, LOC106305626, LOC106305651, LOC106305655,
LOC106305669, LOC106305670, LOC106305685, LOC106305695, LOC106305700, LOC106305733, LOC106305735, LOC106305740, LOC106305750, LOC106305755, LOC106305796, LOC106305806, LOC106305824, LOC106305864, LOC106305874, LOC106305883, LOC106305884, LOC106305887, LOC106305898, LOC106305902, LOC106305912, LOC106305915, LOC106305930, LOC106305941, LOC106305957,
LOC106305958, LOC106305963, LOC106305970, LOC106305976, LOC106305979, LOC106305989, LOC106306000, LOC106306013, LOC106306024, LOC106306026, LOC106306039, LOC106306047, LOC106306050, LOC106306064, LOC106306097, LOC106306101, LOC106306121, LOC106306143, LOC106306149, LOC106306151, LOC106306153, LOC106306170, LOC106306184, LOC106306198, LOC106306203,
LOC106306213, LOC106306214, LOC106306216, LOC106306232, LOC106306236, LOC106306249, LOC106306252, LOC106306253, LOC106306273, LOC106306280, LOC106306310, LOC106306321, LOC106306352, LOC106306355, LOC106306357, LOC106306359, LOC106306364, LOC106306386, LOC106306389, LOC106306425, LOC106306438, LOC106306449, LOC106306453, LOC106306455, LOC106306458,
LOC106306473, LOC106306484, LOC106306485, LOC106306541, LOC106306545, LOC106306548, LOC106306555, LOC106306559, LOC106306567, LOC106306571, LOC106306572, LOC106306584, LOC106306585, LOC106306588, LOC106306602, LOC106306605, LOC106306629, LOC106306668, LOC106306670, LOC106306697, LOC106306703, LOC106306705, LOC106306720, LOC106306730, LOC106306735,
LOC106306742, LOC106306759, LOC106306789, LOC106306799, LOC106306804, LOC106306808, LOC106306827, LOC106306854, LOC106306870, LOC106306876, LOC106306888, LOC106306895, LOC106306896, LOC106306904, LOC106306913, LOC106306931, LOC106306948, LOC106306951, LOC106306953, LOC106306955, LOC106306970, LOC106306975, LOC106306997, LOC106307004, LOC106307016,
LOC106307039, LOC106307042, LOC106307056, LOC106307062, LOC106307063, LOC106307079, LOC106307118, LOC106307120, LOC106307123, LOC106307129, LOC106307140, LOC106307165, LOC106307166, LOC106307177, LOC106307218, LOC106307222, LOC106307223, LOC106307238, LOC106307256, LOC106307277, LOC106307282, LOC106307302, LOC106307303, LOC106307306, LOC106307308,
LOC106307380, LOC106307388, LOC106307391, LOC106307410, LOC106307427, LOC106307433, LOC106307440, LOC106307444, LOC106307459, LOC106307463, LOC106307468, LOC106307491, LOC106307500, LOC106307503, LOC106307505, LOC106307554, LOC106307565, LOC106307571, LOC106307579, LOC106307588, LOC106307592, LOC106307635, LOC106307643, LOC106307651, LOC106307653,
LOC106307665, LOC106307680, LOC106307686, LOC106307696, LOC106307714, LOC106307721, LOC106307731, LOC106307735, LOC106307756, LOC106307759, LOC106307763, LOC106307783, LOC106307790, LOC106307832, LOC106307847, LOC106307854, LOC106307865, LOC106307868, LOC106307871, LOC106307879, LOC106307891, LOC106307901, LOC106307903, LOC106307913, LOC106307925,
LOC106307928, LOC106307944, LOC106307957, LOC106307993, LOC106307995, LOC106308011, LOC106308020, LOC106308056, LOC106308060, LOC106308079, LOC106308082, LOC106308091, LOC106308110, LOC106308121, LOC106308122, LOC106308123, LOC106308157, LOC106308170, LOC106308173, LOC106308176, LOC106308179, LOC106308191, LOC106308209, LOC106308279, LOC106308313,
LOC106308325, LOC106308346, LOC106308348, LOC106308349, LOC106308360, LOC106308402, LOC106308406, LOC106308420, LOC106308421, LOC106308427, LOC106308459, LOC106308462, LOC106308492, LOC106308527, LOC106308554, LOC106308564, LOC106308570, LOC106308572, LOC106308579, LOC106308600, LOC106308613, LOC106308619, LOC106308635, LOC106308640, LOC106308642,
LOC106308645, LOC106308649, LOC106308689, LOC106308701, LOC106308708, LOC106308726, LOC106308728, LOC106308733, LOC106308742, LOC106308753, LOC106308760, LOC106308767, LOC106308771, LOC106308807, LOC106308822, LOC106308824, LOC106308895, LOC106308911, LOC106308922, LOC106308933, LOC106308940, LOC106308954, LOC106308999, LOC106309007, LOC106309013,
LOC106309014, LOC106309015, LOC106309022, LOC106309054, LOC106309055, LOC106309064, LOC106309080, LOC106309084, LOC106309103, LOC106309116, LOC106309119, LOC106309142, LOC106309144, LOC106309150, LOC106309154, LOC106309176, LOC106309178, LOC106309195, LOC106309211, LOC106309244, LOC106309255, LOC106309259, LOC106309260, LOC106309271, LOC106309284,
LOC106309307, LOC106309311, LOC106309368, LOC106309370, LOC106309377, LOC106309386, LOC106309406, LOC106309425, LOC106309436, LOC106309445, LOC106309448, LOC106309466, LOC106309494, LOC106309534, LOC106309537, LOC106309540, LOC106309544, LOC106309579, LOC106309584, LOC106309593, LOC106309603, LOC106309609, LOC106309627, LOC106309639, LOC106309644

Regulon: LOC106343789 targets
